D-ribose degradation in Aquamicrobium lusatiense

Class: Carbohydrate metabolism. Proteins placed by automatic annotation (unreviewed entries).

Sub-pathway: D-ribose 5-phosphate from beta-D-ribopyranose
Step 2 of 2: ribokinase (EC 2.7.1.15). Genes: rbsK (HNR59_003095, A0A7W9S400)
  D-ribose + ATP = D-ribose 5-phosphate + ADP + H(+) [RHEA:13697]
